Organism: Pontibacter actiniarum. Proteins placed by automatic annotation (unreviewed entries).

Sub-pathway: adenosylcobalamin from cob(II)yrinate a,c-diamide
Step 2 of 7: corrinoid adenosyltransferase (EC 2.5.1.17). Genes: CA264_00170 (A0A1X9YM84)
  2 cob(II)alamin + reduced [electron-transfer flavoprotein] + 2 ATP = 2 adenosylcob(III)alamin + 2 triphosphate + oxidized [electron-transfer flavoprotein] + 3 H(+) [RHEA:28671]
  2 cob(II)yrinate a,c diamide + reduced [electron-transfer flavoprotein] + 2 ATP = 2 adenosylcob(III)yrinate a,c-diamide + 2 triphosphate + oxidized [electron-transfer flavoprotein] + 3 H(+) [RHEA:11528]

Pathway: adenosylcobalamin biosynthesis (cofactor biosynthesis) in Pontibacter actiniarum.
